DNA replication in Chelonoidis abingdonii

Class: Genetic information processing. Proteins placed by automatic annotation (unreviewed entries).

Member: ribonucleoside-diphosphate reductase (EC 1.17.4.1). Genes: RRM1 (A0A8C0IY29)
  a 2'-deoxyribonucleoside 5'-diphosphate + [thioredoxin]-disulfide + H2O = a ribonucleoside 5'-diphosphate + [thioredoxin]-dithiol [RHEA:23252]
